L-histidine biosynthesis in Microbulbifer marinus

Class: Amino-acid biosynthesis. Proteins placed by automatic annotation (unreviewed entries).

Sub-pathway: L-histidine from 5-phospho-alpha-D-ribose 1-diphosphate
Step 1 of 9: ATP phosphoribosyltransferase (EC 2.4.2.17). Genes: hisG (SAMN05216562_1296, A0A1H3X2V1)
  1-(5-phospho-beta-D-ribosyl)-ATP + diphosphate = 5-phospho-alpha-D-ribose 1-diphosphate + ATP [RHEA:18473]
Step 2 of 9: phosphoribosyl-ATP diphosphatase (EC 3.6.1.31). Genes: hisE (SAMN05216562_1992, A0A1H3YUA4)
  1-(5-phospho-beta-D-ribosyl)-ATP + H2O = 1-(5-phospho-beta-D-ribosyl)-5'-AMP + diphosphate + H(+) [RHEA:22828]
Step 3 of 9: phosphoribosyl-AMP cyclohydrolase (EC 3.5.4.19); phosphoribosyl-ATP diphosphatase (EC 3.6.1.31). Genes: hisI (SAMN05216562_1993, A0A1H3YUC5)
  1-(5-phospho-beta-D-ribosyl)-5'-AMP + H2O = 1-(5-phospho-beta-D-ribosyl)-5-[(5-phospho-beta-D-ribosylamino)methylideneamino]imidazole-4-carboxamide [RHEA:20049]
  1-(5-phospho-beta-D-ribosyl)-ATP + H2O = 1-(5-phospho-beta-D-ribosyl)-5'-AMP + diphosphate + H(+) [RHEA:22828]
Step 4 of 9: 1-(5-phosphoribosyl)-5-[(5-phosphoribosylamino)methylideneamino]imidazole-4-carboxamide isomerase (EC 5.3.1.16). Genes: hisA (SAMN05216562_1910, A0A1H3YRH7)
  1-(5-phospho-beta-D-ribosyl)-5-[(5-phospho-beta-D-ribosylamino)methylideneamino]imidazole-4-carboxamide = 5-[(5-phospho-1-deoxy-D-ribulos-1-ylimino)methylamino]-1-(5-phospho-beta-D-ribosyl)imidazole-4-carboxamide [RHEA:15469]
Step 5 of 9: imidazole glycerol-phosphate synthase (EC 4.3.2.10). Genes: hisF (SAMN05216562_1909, A0A1H3YPY5)
  5-[(5-phospho-1-deoxy-D-ribulos-1-ylimino)methylamino]-1-(5-phospho-beta-D-ribosyl)imidazole-4-carboxamide + L-glutamine = D-erythro-1-(imidazol-4-yl)glycerol 3-phosphate + 5-amino-1-(5-phospho-beta-D-ribosyl)imidazole-4-carboxamide + L-glutamate + H(+) [RHEA:24793]
Step 5 of 9: imidazole glycerol-phosphate synthase (EC 4.3.2.10); glutaminase (EC 3.5.1.2). Genes: hisH (SAMN05216562_1911, A0A1H3YRI3)
  5-[(5-phospho-1-deoxy-D-ribulos-1-ylimino)methylamino]-1-(5-phospho-beta-D-ribosyl)imidazole-4-carboxamide + L-glutamine = D-erythro-1-(imidazol-4-yl)glycerol 3-phosphate + 5-amino-1-(5-phospho-beta-D-ribosyl)imidazole-4-carboxamide + L-glutamate + H(+) [RHEA:24793]
  L-glutamine + H2O = L-glutamate + NH4(+) [RHEA:15889]
Step 6 of 9: imidazoleglycerol-phosphate dehydratase (EC 4.2.1.19). Genes: hisB (SAMN05216562_1912, A0A1H3YRK2)
  D-erythro-1-(imidazol-4-yl)glycerol 3-phosphate = 3-(imidazol-4-yl)-2-oxopropyl phosphate + H2O [RHEA:11040]
Step 7 of 9: histidinol-phosphate transaminase (EC 2.6.1.9). Genes: hisC (SAMN05216562_3189, A0A1H4BBR9)
  L-histidinol phosphate + 2-oxoglutarate = 3-(imidazol-4-yl)-2-oxopropyl phosphate + L-glutamate [RHEA:23744]
Step 9 of 9: histidinol dehydrogenase (EC 1.1.1.23). Genes: hisD (SAMN05216562_1295, A0A1H3X4V5)
  L-histidinol + 2 NAD(+) + H2O = L-histidine + 2 NADH + 3 H(+) [RHEA:20641]

Not placed at a step:
Other members. Genes: hisZ (SAMN05216562_2398, A0A1H3ZHI1)
